Organism: Galdieria sulphuraria
Source: MapMan bin assignment (Mercator4 X4, Ensembl Plants 39)

Genes assigned to this bin (3):
- Gasu_03100 (metal ion (Mn2+/Co2+) transporter, MIT family)
- Gasu_34270 (magnesium transporter CorA-like family protein (MRS2-7))
- Gasu_50170 (metal ion (Mn2+/Co2+) transporter, MIT family)

MapMan bin: Solute transport > channels > CorA family > MRS/MGT metal cation transporter
Identifier: 24.3.3.1
Parent bin: Solute transport > channels > CorA family
